# Carbapenem biosynthesis - Faecalibacterium duncaniae A2165
KEGG pathway fpra00332
Organism: Faecalibacterium duncaniae A2165 (Prokaryotes > Bacteria > Clostridia > Faecalibacterium)
The steps and any description are KEGG's general ones. This genome's genes are matched to them by orthology.
Class: Metabolism > Biosynthesis of other secondary metabolites

Carbapenems are broad-spectrum beta-lactam antibiotics, which are often considered as the antibiotics of last resort. A naturally occurring carbapenem, thienamycin, was first discovered in Streptomyces cattleya. This diagram shows how a simple carbapenem, carbapenem-3-carboxylate, is synthesized from malonyl-CoA and pyrroline-5-carboxylate. For structurally complex carbapenems, such as thienamycin, olivanic acid, epi-thienamycin and carbapenems of the OA-6129 group, uncertainty remains about the mechanism and timing for the inversion of the C-5 carbapenam bridgehead, the desaturation of the C-2/C-3 bond and the attachment of the C-2 and C-6 side chains.

## Reactions
  L-Glutamate => L-Glutamyl 5-phosphate. ATP + L-Glutamate <=> ADP + L-Glutamyl 5-phosphate (R00239, EC 2.7.2.11). Catalysed by glutamate 5-kinase: proB (CG447_01850).
  L-Glutamyl 5-phosphate => L-Glutamate 5-semialdehyde. L-Glutamate 5-semialdehyde + Orthophosphate + NADP+ <=> L-Glutamyl 5-phosphate + NADPH + H+ (R03313, EC 1.2.1.41). Catalysed by glutamate-5-semialdehyde dehydrogenase: CG447_01855.
